Organism: Marinobacter nauticus VT8. Proteins placed by automatic annotation (unreviewed entries).

Sub-pathway: XMP from IMP
Step 1 of 1: IMP dehydrogenase (EC 1.1.1.205). Genes: guaB (Maqu_1728, A1U1E3)
  IMP + NAD(+) + H2O = XMP + NADH + H(+) [RHEA:11708]

Pathway: XMP biosynthesis via de novo pathway (purine metabolism) in Marinobacter nauticus VT8.
